A KEGG organism pathway
Organism: Erigeron canadensis (horseweed) (Eukaryotes > Plants > Eudicots > Daisy family)
Projected from a reference pathway through KEGG orthologs, so not all of it need apply to this organism.

Reactions:
  Cinnamoyl-CoA => p-Coumaroyl-CoA. Cinnamoyl-CoA + [Reduced NADPH---hemoprotein reductase] + Oxygen <=> p-Coumaroyl-CoA + [Oxidized NADPH---hemoprotein reductase] + H2O (R08815, EC 1.14.14.91). Catalysed by trans-cinnamate 4-monooxygenase: 122592523, 122609569.
  p-Coumaroyl-CoA => 4-Coumaroylshikimate. p-Coumaroyl-CoA + Shikimate <=> CoA + 4-Coumaroylshikimate (R02416, EC 2.3.1.133). Catalysed by shikimate O-hydroxycinnamoyltransferase: 122578664, 122579265, 122579436, 122579454, 122579604, 122580130, 122586711, 122592145, 122592641, 122593382, 122593392, 122595310, 122596531, 122599334, 122604643, 122605114, 122605263.
  4-Coumaroylshikimate => 5-O-Caffeoylshikimic acid. 4-Coumaroylshikimate + [Reduced NADPH---hemoprotein reductase] + Oxygen <=> 5-O-Caffeoylshikimic acid + [Oxidized NADPH---hemoprotein reductase] + H2O (R06582, EC 1.14.14.96). Catalysed by 5-O-(4-coumaroyl)-D-quinate 3'-monooxygenase: 122579549, 122582247.
  5-O-Caffeoylshikimic acid => Caffeoyl-CoA. 5-O-Caffeoylshikimic acid + CoA <=> Caffeoyl-CoA + Shikimate (R07433, EC 2.3.1.133). Catalysed by shikimate O-hydroxycinnamoyltransferase: 122578664, 122579265, 122579436, 122579454, 122579604, 122580130, 122586711, 122592145, 122592641, 122593382, 122593392, 122595310, 122596531, 122599334, 122604643, 122605114, 122605263.
  Caffeoyl-CoA => Feruloyl-CoA. S-Adenosyl-L-methionine + Caffeoyl-CoA <=> S-Adenosyl-L-homocysteine + Feruloyl-CoA (R01942, EC 2.1.1.104). Catalysed by caffeoyl-CoA O-methyltransferase: 122595132, 122596020, 122599280, 122599325, 122599621, 122603489, 122603643, 122606043, 122606044, 122610075.
  p-Coumaroyl-CoA => p-Coumaroyl quinic acid. p-Coumaroyl-CoA + Quinate <=> CoA + p-Coumaroyl quinic acid (R07432, EC 2.3.1.133). Catalysed by shikimate O-hydroxycinnamoyltransferase: 122578664, 122579265, 122579436, 122579454, 122579604, 122580130, 122586711, 122592145, 122592641, 122593382, 122593392, 122595310, 122596531, 122599334, 122604643, 122605114, 122605263.
  p-Coumaroyl quinic acid => Chlorogenate. p-Coumaroyl quinic acid + [Reduced NADPH---hemoprotein reductase] + Oxygen <=> Chlorogenate + [Oxidized NADPH---hemoprotein reductase] + H2O (R04342, EC 1.14.14.96). Catalysed by 5-O-(4-coumaroyl)-D-quinate 3'-monooxygenase: 122579549, 122582247.
  Chlorogenate => Caffeoyl-CoA. Caffeoyl-CoA + Quinate <=> CoA + Chlorogenate (R01945, EC 2.3.1.133). Catalysed by shikimate O-hydroxycinnamoyltransferase: 122578664, 122579265, 122579436, 122579454, 122579604, 122580130, 122586711, 122592145, 122592641, 122593382, 122593392, 122595310, 122596531, 122599334, 122604643, 122605114, 122605263.

The pathway described above: Stilbenoid, diarylheptanoid and gingerol biosynthesis - Erigeron canadensis (horseweed)
KEGG pathway ecad00945
Class: Metabolism > Biosynthesis of other secondary metabolites

Stilbenoids are a group of phenolic compounds, biosynthetically interrelated through their common origin from a C6-C2-C6 intermediate, such as resveratol found in grapes. Stilbenoids can also exist as glycosides (e.g., piceid). Combretastatins are potentially useful stilbenoid natural products with known antitumor activity. Diarylheptanoid is a compound group having phenyl rings at 1,7 positions of n-heptane (C6-C7-C6), such as curcumin found in the ginger family. [6]-Gingerol is a major active component of ginger and has diverse pharmacologic effects.
